oryzalexin A, B, and C biosynthesis

Organism: Oryza rufipogon
Source: OrufipogonCyc enzyme list, placed on PMN pathways by enzyme name (computationally predicted pathway/genome database)

Reaction steps:
1. oryzalexin D + NAD(P)+ => oryzalexin B + NAD(P)H + H+ (EC 1.1.1.-; RXN-15466)
   enzyme: oryzalexin B synthase, encoded by ORUFI04G03580, ORUFI04G03590, ORUFI04G12700
2. oryzalexin B + NAD(P)+ => oryzalexin C + NAD(P)H + H+ (EC 1.1.1.-; RXN-15465)
   no enzyme is linked to this step in the database
3. oryzalexin D + NAD(P)+ => oryzalexin A + NAD(P)H + H+ (EC 1.1.1.-; RXN-15464)
   no enzyme is linked to this step in the database
4. oryzalexin A + NAD(P)+ => oryzalexin C + NAD(P)H + H+ (EC 1.1.1.-; RXN-15467)
   enzyme: oryzalexin C synthase, encoded by ORUFI04G03580, ORUFI04G03590, ORUFI04G12700

Genes (3): ORUFI04G03580, ORUFI04G03590, ORUFI04G12700

Identifier: PWY-7489
Pathway class: Terpenoid Phytoalexin Biosynthesis
Linked pathways: oryzalexin D -> oryzalexin D and E biosynthesis
Expected taxonomic range: Poaceae
Expected taxonomic range: Poaceae
References: PMID 20890488, 19662496, 20921179, 11935017, 11935018, 16381966, 17872948, 12005050, 21985968, 23795884, 17634747, 17480080

Summary (from the reference record of this pathway):
Oryzalexine such as oryzalexin A, oryzalexin B, oryzalexin C (this pathway) and oryzalexin D and oryzalexin E (see oryzalexin D and E biosynthesis) are inducible phytoalexins occurring in rice (Oryza sativa) which originate from geranylgeranyl diphosphate formed via the MEP-pathway (see superpathway of geranylgeranyl diphosphate biosynthesis II (via MEP)) [PMID 17634747]. They belong to the labdane-related diterpenoids [PMID 20890488] which have become an well researched subject because of the genetic clusters in rice which coordinate their biosyntheses [PMID 20921179] and are still considered a rare occurrence in the plant kingdom [PMID 19662496]. Oryzalexin A, oryzalexin B and oryzalexin C has been isolated from rice and shown to inhibit spore germination and germ tube growth of the blast fungus Pyricularia oryzae (now renamed to Magnaporthe grisea). Rice is one of the most important food plant in the world and the principal food crop in the lower-income countries which is mirrored in the extensive scientific literature, the sequencing of the genome of its two cultivars indica [PMID 11935017] and japonica [PMID 11935018] and the existence of curated databases involved in the annotation of genes, enzymes and pathways [PMID 16381966]. The oryzalexin A, B, and C biosynthesis pathway has been the subject of a PhD thesis which has not yet been published in peer reviewed journals and remains to be substantiated by the scientific community. However, the results are in line with published data [PMID 17872948, 12005050] and have been obtained by methods and materials used in other publications of the author (e.g. [PMID 21985968, 23795884]). The pathway describes the identification, purification, recombinant expression and biochemical characterization of oryzalexin synthases involved in the ketonization of oryzalexin D towards the formation of oryzalexin A, oryzalexin B and oryzalexin C. The enzymes in question have been codon optimized, N-terminally modified for bacterial expression and introduced to an modular metabolic engineered system in E. coli [PMID 17480080]. The three short chain dehydrogenase/reductases (SDR), i.e. MAS and its two paralogs MASL1 and MASL2 characterized in the study have the distinctive motifs typical for SDR's. MAS and MASL1 are also located in the gene cluster on chromosome 4 which coordinates the biosynthesis of momilactone A. MAS was shown to carry out the dehydrogenation of 3β-hydroxy-9β-pimara-7,15-diene-19,6β-olide at the 3-position yielding momilactone A as it has been shown before [PMID 17872948, 12005050] but was also able to catalyze the dehydrogenation of oryzalexin D and oryzalexin A at the 3-position yielding oryzalexin B and oryzalexin C, respectively. The same reactions are catalyzed by MASL1 indicating for the first time that genes (MAS, MASL1) of the momilactone biosynthetic gene cluster can act outside of a designated cluster. In contrary to MAS and MASL1 being restricted to the C3α-ketonization, MASL2 can carry out the hydroxyl oxidation at the C3α and C7β position of oryzalexin D yielding the respective ketone derivatives oryzalexin B and oryzalexin A. Moreover, MASL2 can further ketonize the 7β hydroxyl group of oryzalexin B and the 3α-hydroxyl group of oryzalexin A, in both cases forming oryzalexin C.
